Organism: Lucilia cuprina. Proteins placed by automatic annotation (unreviewed entries).

Sub-pathway: D-ribose 5-phosphate from D-ribulose 5-phosphate (non-oxidative stage)
Step 1 of 1: ribose-5-phosphate isomerase (EC 5.3.1.6). Genes: FF38_10447 (A0A0L0BZM6)
  aldehydo-D-ribose 5-phosphate = D-ribulose 5-phosphate [RHEA:14657]

Sub-pathway: D-glyceraldehyde 3-phosphate and beta-D-fructose 6-phosphate from D-ribose 5-phosphate and D-xylulose 5-phosphate (non-oxidative stage)
Step 2 of 3: transaldolase (EC 2.2.1.2). Genes: FF38_10045 (A0A0L0CN97)
  D-sedoheptulose 7-phosphate + D-glyceraldehyde 3-phosphate = D-erythrose 4-phosphate + beta-D-fructose 6-phosphate [RHEA:17053]

Sub-pathway: D-ribulose 5-phosphate from D-glucose 6-phosphate (oxidative stage)
Step 1 of 3: glucose-6-phosphate dehydrogenase (NADP(+)) (EC 1.1.1.49); glucose-6-phosphate dehydrogenase [NAD(P)(+)] (EC 1.1.1.363). Genes: FF38_01466 (A0A0L0BKP5), FF38_04289 (A0A0L0CNS3)
  D-glucose 6-phosphate + NADP(+) = 6-phospho-D-glucono-1,5-lactone + NADPH + H(+) [RHEA:15841]
Step 2 of 3: 6-phosphogluconolactonase (EC 3.1.1.31). Genes: FF38_04339 (A0A0L0BMF2)
  6-phospho-D-glucono-1,5-lactone + H2O = 6-phospho-D-gluconate + H(+) [RHEA:12556]
Step 3 of 3: phosphogluconate dehydrogenase (NADP(+)-dependent, decarboxylating) (EC 1.1.1.44). Genes: FF38_02311 (A0A0L0C427)
  6-phospho-D-gluconate + NADP(+) = D-ribulose 5-phosphate + CO2 + NADPH [RHEA:10116]

Pathway: pentose phosphate pathway (carbohydrate degradation) in Lucilia cuprina.
